NAD(+) biosynthesis in Chryseobacterium soldanellicola

Class: Cofactor biosynthesis. Proteins placed by automatic annotation (unreviewed entries).

Sub-pathway: iminoaspartate from L-aspartate (oxidase route)
Step 1 of 1: L-aspartate oxidase (EC 1.4.3.16). Genes: SAMN05421664_1331 (A0A1H1AAB3)
  L-aspartate + O2 = iminosuccinate + H2O2 [RHEA:25876]

Sub-pathway: nicotinate D-ribonucleotide from nicotinate
Step 1 of 1: nicotinate phosphoribosyltransferase (EC 6.3.4.21). Genes: pncB (SAMN05421664_1218, A0A1H1A2N4)
  5-phospho-alpha-D-ribose 1-diphosphate + nicotinate + ATP + H2O = nicotinate beta-D-ribonucleotide + ADP + phosphate + diphosphate [RHEA:36163]

Sub-pathway: deamido-NAD(+) from nicotinate D-ribonucleotide
Step 1 of 1: nicotinate-nucleotide adenylyltransferase (EC 2.7.7.18). Genes: nadD (SAMN05421664_1150, A0A1H0ZYN2)
  nicotinate beta-D-ribonucleotide + ATP + H(+) = deamido-NAD(+) + diphosphate [RHEA:22860]

Sub-pathway: NAD(+) from deamido-NAD(+) (ammonia route)
Step 1 of 1: NAD(+) synthase (EC 6.3.1.5). Genes: SAMN05421664_2285 (A0A1H1D611)
  deamido-NAD(+) + NH4(+) + ATP = AMP + diphosphate + NAD(+) + H(+) [RHEA:21188]

Sub-pathway: quinolinate from iminoaspartate
Step 1 of 1: quinolinate synthase (EC 2.5.1.72). Genes: nadA (SAMN05421664_2553, A0A1H1DMI8)
  iminosuccinate + dihydroxyacetone phosphate = quinolinate + phosphate + 2 H2O + H(+) [RHEA:25888]

Not placed at a step:
Other members. Genes: SAMN05421664_1332 (A0A1H1AAF1)
